1-deoxy-D-xylulose 5-phosphate biosynthesis in Aporhodopirellula rubra

Class: Metabolic intermediate biosynthesis. Proteins placed by automatic annotation (unreviewed entries).

Sub-pathway: 1-deoxy-D-xylulose 5-phosphate from D-glyceraldehyde 3-phosphate and pyruvate
Step 1 of 1: 1-deoxy-D-xylulose-5-phosphate synthase (EC 2.2.1.7). Genes: dxs (FHS27_003412, A0A7W5E1H9)
  D-glyceraldehyde 3-phosphate + pyruvate + H(+) = 1-deoxy-D-xylulose 5-phosphate + CO2 [RHEA:12605]
